L-tryptophan biosynthesis in Talaromyces atroroseus

Class: Amino-acid biosynthesis. Proteins placed by automatic annotation (unreviewed entries).

Sub-pathway: L-tryptophan from chorismate
Step 4 of 5: indole-3-glycerol-phosphate synthase (EC 4.1.1.48); phosphoribosylanthranilate isomerase (EC 5.3.1.24); anthranilate synthase (EC 4.1.3.27). Genes: UA08_00837 (A0A225B9F2)
  1-(2-carboxyphenylamino)-1-deoxy-D-ribulose 5-phosphate + H(+) = (1S,2R)-1-C-(indol-3-yl)glycerol 3-phosphate + CO2 + H2O [RHEA:23476]
  N-(5-phospho-beta-D-ribosyl)anthranilate = 1-(2-carboxyphenylamino)-1-deoxy-D-ribulose 5-phosphate [RHEA:21540]
  chorismate + L-glutamine = anthranilate + pyruvate + L-glutamate + H(+) [RHEA:21732]
Step 5 of 5: tryptophan synthase (EC 4.2.1.20). Genes: UA08_03215 (A0A225B5V7)
  (1S,2R)-1-C-(indol-3-yl)glycerol 3-phosphate + L-serine = D-glyceraldehyde 3-phosphate + L-tryptophan + H2O [RHEA:10532]

Not placed at a step:
Other members. Genes: UA08_03776 (A0A225AV00)
